Streptomycin biosynthesis - Neisseria sicca
KEGG pathway nsc00521
Organism: Neisseria sicca (Prokaryotes > Bacteria > Betaproteobacteria > Neisseria)
Derived from the reference map by orthology, which does not show that the pathway is active here.
Class: Metabolism > Biosynthesis of other secondary metabolites

[dTDP-L-Rha biosynthesis, Glc-1P => dTDP-L-Rha (module M00793, complete in this genome)]
Step 1: D-Glucose 1-phosphate => dTDP-glucose. dTTP + D-Glucose 1-phosphate <=> Diphosphate + dTDP-glucose (R02328, EC 2.7.7.24). Catalysed by glucose-1-phosphate thymidylyltransferase: rfbA (J7445_11860).
Step 2: dTDP-glucose => dTDP-4-oxo-6-deoxy-D-glucose. dTDP-glucose <=> dTDP-4-oxo-6-deoxy-D-glucose + H2O (R06513, EC 4.2.1.46). Catalysed by dTDP-glucose 4,6-dehydratase: rffG (J7445_11870).
Step 3: dTDP-4-oxo-6-deoxy-D-glucose <=> dTDP-4-dehydro-beta-L-rhamnose (R06514, EC 5.1.3.13). Catalysed by dTDP-4-dehydrorhamnose 3,5-epimerase: rfbC (J7445_01510).
Step 4: dTDP-4-dehydro-beta-L-rhamnose => dTDP-L-rhamnose. dTDP-L-rhamnose + NADP+ <=> dTDP-4-dehydro-beta-L-rhamnose + NADPH + H+ (R02777, EC 1.1.1.133). Catalysed by dTDP-4-dehydrorhamnose reductase: rfbD (J7445_02525).

[Further reactions]
* D-Glucose 1-phosphate <=> D-Glucose 6-phosphate (R08639, EC 5.4.2.2). Catalysed by phosphomannomutase / phosphoglucomutase: J7445_02565.
* 1D-myo-Inositol 3-phosphate => myo-Inositol. 1D-myo-Inositol 3-phosphate + H2O <=> myo-Inositol + Orthophosphate (R01187, EC 3.1.3.25). Catalysed by myo-inositol-1(or 4)-monophosphatase: J7445_00090, J7445_06510.
* D-Glucose => D-Glucose 6-phosphate. ATP + D-Glucose <=> ADP + D-Glucose 6-phosphate (R00299, EC 2.7.1.2). Catalysed by glucokinase: J7445_00950.

[Modules complete in this genome]
* dTDP-L-Rha biosynthesis, Glc-1P => dTDP-L-Rha (M00793)
